L-homocysteine biosynthesis in Tolypocladium paradoxum

Class: Amino-acid biosynthesis. Proteins placed by automatic annotation (unreviewed entries).

Sub-pathway: L-homocysteine from S-adenosyl-L-homocysteine
Step 1 of 1: adenosylhomocysteinase (EC 3.13.2.1). Genes: TPAR_05279 (A0A2S4KWK7)
  S-adenosyl-L-homocysteine + H2O = L-homocysteine + adenosine [RHEA:21708]
